Organism: Rattus norvegicus (translated from human by orthology)

Regulation collected from pathway and interaction resources:
Binding partners, no direction known: Atg16l1 [SPIKE; PMID 20562859]; Brf2 [HINT, HPRD; PMID 36369505, 37165065, 12621023]; Pou2f1 [BioGRID, HINT, HPRD, Lit-BM-17; PMID 11856838, 11056176, 9418884]; Snapc1 [HINT, HPRD, IntAct; PMID 11056176, 33961781, 36369505, 36424526, 37165065]; Snapc2 [HINT, HPRD; PMID 11056176, 33961781, 9418884]; Tbp [HPRD, SPIKE; PMID 12621023, 16713569]

Target: Snapc4
Identifier: F1LYZ6